PlantCoreMetabolism v2.0.0 (sshameer/Vallarino_et_al_2021): colanicacidbuildingblocksbiosynthesis
Organism: Solanum lycopersicum
4 reactions and 20 genes.

reaction | equation | compartment | EC | gene rule | PMID
MANNPISOM-RXN:Mannose-6-phosphate isomerase | FRUCTOSE-6P <=> MANNOSE-6P | cytoplasm | 5.3.1.8 | Solyc02g086095_._1 or LOC101265246 [Solyc06g060100_._3] or LOC101256451 [Solyc02g063220_._3] | -
2.7.7.13-RXN:Mannose-1-phosphate guanylyltransferase | H+ + MANNOSE-1P + 0.35 aGTP + 0.65 GTP => 0.35 aPPI + 0.65 PPi + GDP-MANNOSE | cytoplasm | 2.7.7.13 | GMP [Solyc03g096730_._3] or LOC101248982 [Solyc06g051270_._3] or LOC101257102 [Solyc09g011220_._3] or LOC101258640 [Solyc03g113790_._3] | -
GLUC1PURIDYLTRANS-RXN:UTP--glucose-1-phosphate uridylyltransferase | GLC-1-P + 0.5 aUTP + 0.5 UTP <=> 0.15 H+ + 0.35 aPPI + 0.65 PPi + UDP_GLUCOSE | cytoplasm | 2.7.7.9 | LOC101248935 [Solyc11g011960_._2] or Solyc02g068530_._3 or LOC101250892 [Solyc05g054060_._3] or LOC101247010 [Solyc04g058070_._3] or LOC101263844 [Solyc01g081520_._3] or LOC101246145 [Solyc06g051080_._3] | -
UGD-RXN:NIL | 2 NAD + UDP_GLUCOSE + H2O => 2 NADH + UDP-GLUCURONATE + 2 H+ | cytoplasm | 1.1.1.22 | Solyc09g037100_._1 or Solyc02g067080_._3 or Solyc03g065350_._2 or Solyc02g088690_._3 or Solyc03g051723_._1 or LOC101261402 [Solyc03g115380_._2] or Solyc05g021540_._2 | -